ATCC31280 (hongzhonglu/AlphaGEM): One carbon pool by folate
Organism: Actinosynnema pretiosum
7 reactions and 9 genes.

reaction | equation | compartment | EC | gene rule | PMID
rxn00910_c0: 5-methyltetrahydrofolate:NADP+ oxidoreductase | NADP + 5-Methyltetrahydrofolate <-> H+ + NADPH + 5-10-Methylenetetrahydrofolate | cytosol | 1.5.1.20 | 42197.4.peg.1396 | -
rxn02283_c0: 5-Formyltetrahydrofolate:L-glutamate N-formiminotransferase | L-Glutamate + 5-Formyltetrahydrofolate <-> H+ + N-Formyl-L-glutamate + Tetrahydrofolate | cytosol | 2.1.2.5 | 42197.4.peg.5404 | -
rxn03005_c0: rxn03005 | 2 H+ + Tetrahydrofolate + N-Formyl-GAR <-> H2O + 5-10-Methenyltetrahydrofolate + GAR | cytosol | 2.1.2.2 | 42197.4.peg.6606 | -
rxn01652_c0: S Aminomethyldihydrolipoylprotein 6S tetrahydrofolate aminomethyltransferase ammonia forming | H2O + 5-10-Methenyltetrahydrofolate <-> H+ + 5-Formyltetrahydrofolate | cytosol | 2.1.2.10 | 42197.4.peg.6606 | -
rxn01653_c0: 5-Formyltetrahydrofolate cyclo-ligase (ADP-forming) | ATP + 5-Formyltetrahydrofolate -> ADP + Phosphate + 5-10-Methenyltetrahydrofolate | cytosol | 6.3.3.2 | 42197.4.peg.605 or 42197.4.peg.898 | -
rxn00686_c0: 5,6,7,8-Tetrahydrofolate:NADP+ oxidoreductase | NADP + Tetrahydrofolate <-> H+ + NADPH + Dihydrofolate | cytosol | 1.5.1.3 | 42197.4.peg.3452 or 42197.4.peg.5257 or 42197.4.peg.3318 or 42197.4.peg.3399 | -
rxn01602_c0: Dihydrofolate:NADP+ oxidoreductase | NADP + Dihydrofolate <-> H+ + NADPH + Folate | cytosol | 1.5.1.3 | 42197.4.peg.3452 or 42197.4.peg.5257 or 42197.4.peg.3399 or 42197.4.peg.3318 | -